# Aminoacyl-tRNA biosynthesis - Aerococcus christensenii
KEGG pathway acg00970
Organism: Aerococcus christensenii (Prokaryotes > Bacteria > Bacilli > Aerococcus)
Genes are placed on KEGG's reference pathway by orthology. The organism may not use every step.
Class: Genetic Information Processing > Translation

## Reactions
L-Asparaginyl-tRNA(Asn) => L-Aspartyl-tRNA(Asn). L-Asparaginyl-tRNA(Asn) + L-Glutamate + Orthophosphate + ADP <=> L-Aspartyl-tRNA(Asn) + L-Glutamine + ATP + H2O (R04212, EC 6.3.5.6). Catalysed by aspartyl-tRNA(Asn)/glutamyl-tRNA(Gln) amidotransferase subunit A: gatA (AWM71_02860); aspartyl-tRNA(Asn)/glutamyl-tRNA(Gln) amidotransferase subunit B: AWM71_02855; aspartyl-tRNA(Asn)/glutamyl-tRNA(Gln) amidotransferase subunit C: AWM71_02865.
L-Glutamate => L-Glutamyl-tRNA(Gln). ATP + L-Glutamate + tRNA(Gln) <=> AMP + Diphosphate + L-Glutamyl-tRNA(Gln) (R03651, EC 6.1.1.24). Catalysed by nondiscriminating glutamyl-tRNA synthetase: AWM71_02635.
Glutaminyl-tRNA => L-Glutamyl-tRNA(Gln). Glutaminyl-tRNA + L-Glutamate + Orthophosphate + ADP <=> L-Glutamyl-tRNA(Gln) + L-Glutamine + ATP + H2O (R03905, EC 6.3.5.7). Catalysed by aspartyl-tRNA(Asn)/glutamyl-tRNA(Gln) amidotransferase subunit A: gatA; aspartyl-tRNA(Asn)/glutamyl-tRNA(Gln) amidotransferase subunit B: AWM71_02855; aspartyl-tRNA(Asn)/glutamyl-tRNA(Gln) amidotransferase subunit C: AWM71_02865.
L-Glutamate => L-Glutamyl-tRNA(Glu). tRNA(Glu) + L-Glutamate + ATP <=> L-Glutamyl-tRNA(Glu) + Diphosphate + AMP (R05578, EC 6.1.1.24). Catalysed by nondiscriminating glutamyl-tRNA synthetase: AWM71_02635.

## Other genes on the map
AWM71_01175: tRNA-Ala [K14218]
AWM71_01230: tRNA-Ala [K14218]
AWM71_03380: tRNA-Ala [K14218]
AWM71_00245: tRNA-Arg [K14219]
AWM71_01075: tRNA-Arg [K14219]
AWM71_01185: tRNA-Arg [K14219]
AWM71_02040: tRNA-Arg [K14219]
AWM71_04135: tRNA-Arg [K14219]
AWM71_03395: tRNA-Asn [K14220]
AWM71_04820: tRNA-Asn [K14220]
AWM71_01120: tRNA-Asp [K14221]
AWM71_01150: tRNA-Asp [K14221]
AWM71_04840: tRNA-Asp [K14221]
AWM71_04870: tRNA-Cys [K14222]
AWM71_00035: tRNA-Gln [K14223]
AWM71_03440: tRNA-Gln [K14223]
AWM71_04865: tRNA-Gln [K14223]
AWM71_01110: tRNA-Glu [K14224]
AWM71_01130: tRNA-Glu [K14224]
AWM71_04830: tRNA-Glu [K14224]
AWM71_06550: tRNA-Glu [K14224]
AWM71_00615: tRNA-Gly [K14225]
AWM71_01145: tRNA-Gly [K14225]
AWM71_01195: tRNA-Gly [K14225]
AWM71_04125: tRNA-Gly [K14225]
AWM71_04860: tRNA-His [K14226]
AWM71_01140: tRNA-Ile [K14227]
AWM71_01235: tRNA-Ile [K14227]
AWM71_03375: tRNA-Ile [K14227]
AWM71_01190: tRNA-Leu [K14228]
AWM71_01205: tRNA-Leu [K14228]
AWM71_03290: tRNA-Leu [K14228]
AWM71_04130: tRNA-Leu [K14228]
AWM71_04875: tRNA-Leu [K14228]
AWM71_06805: tRNA-Leu [K14228]
AWM71_01210: tRNA-Lys [K14229]
AWM71_03325: tRNA-Lys [K14229]
AWM71_04120: tRNA-Lys [K14229]
AWM71_01125: tRNA-Met [K14230]
AWM71_01155: tRNA-Met [K14230]
AWM71_01165: tRNA-Met [K14230]
AWM71_01170: tRNA-Met [K14230]
AWM71_01115: tRNA-Phe [K14231]
AWM71_04845: tRNA-Phe [K14231]
AWM71_01180: tRNA-Pro [K14232]
AWM71_04140: tRNA-Pro [K14232]
AWM71_04145: tRNA-Pro [K14232]
AWM71_01135: tRNA-Ser [K14233]
AWM71_01160: tRNA-Ser [K14233]
AWM71_04825: tRNA-Ser [K14233]
AWM71_05375: tRNA-Ser [K14233]
AWM71_01200: tRNA-Thr [K14234]
AWM71_03400: tRNA-Thr [K14234]
AWM71_06305: tRNA-Thr [K14234]
AWM71_04855: tRNA-Trp [K14235]
AWM71_03435: tRNA-Tyr [K14236]
AWM71_04850: tRNA-Tyr [K14236]
AWM71_01215: tRNA-Val [K14237]
AWM71_04115: tRNA-Val [K14237]
AWM71_04835: tRNA-Val [K14237]
